A KEGG organism pathway
Organism: Dyella terrae (Prokaryotes > Bacteria > other Gammaproteobacteria > Dyella)
Genes are placed on KEGG's reference pathway by orthology. The organism may not use every step.

## Genes
  DYST_02434: TolC family outer membrane protein [K12340]
  DYST_03387: type II secretion system secretin GspD [K02453]
  DYST_00167: type II secretion system secretin GspD [K02453]
  DYST_03378: type II secretion system inner membrane protein GspF [K02455]
  DYST_00157: type II secretion system inner membrane protein GspF [K02455]
  DYST_03379: type II secretion system major pseudopilin GspG [K02456]
  DYST_00159: type II secretion system major pseudopilin GspG [K02456]
  DYST_00160: GspH/FimT family pseudopilin [K02457]
  DYST_03380: GspH/FimT family pseudopilin [K02457]
  DYST_03381: Methylation protein [K02458]
  DYST_03382: N-terminal methylation motif containig protein [K02459]
  DYST_03383: general secretion pathway protein GspK [K02460]
  DYST_03384: PilN domain-containing protein [K02461]
  DYST_00165: type II secretion system protein M [K02462]
  DYST_03385: type II secretion system protein M [K02462]
  DYST_02955: GspE/PulE family protein [K02454; EC 7.4.2.8]
  DYST_03377: type II secretion system ATPase GspE [K02454; EC 7.4.2.8]
  DYST_00156: type II secretion system ATPase GspE [K02454; EC 7.4.2.8]
  DYST_01856: protein translocase subunit SecD [K03072]
  DYST_01854: protein translocase subunit SecF [K03074]
  DYST_04407: preprotein translocase subunit SecE [K03073]
  DYST_00275: preprotein translocase subunit SecG [K03075]
  DYST_04440: preprotein translocase subunit SecY [K03076]
  DYST_01857: preprotein translocase subunit YajC [K03210]
  DYST_03094: membrane protein insertase YidC [K03217]
  DYST_03904: preprotein translocase subunit SecA [K03070; EC 7.4.2.8]
  DYST_00333: preprotein translocase subunit SecA [K03070; EC 7.4.2.8]
  DYST_04168: signal recognition particle-docking protein FtsY [K03110]
  DYST_02799: protein-export chaperone SecB [K03071]
  DYST_01702: signal recognition particle protein [K03106; EC 3.6.5.4]
  DYST_02554: Sec-independent protein translocase subunit TatA [K03116]
  DYST_02553: Sec-independent protein translocase protein TatB [K03117]
  DYST_02552: twin-arginine translocase subunit TatC [K03118]
  DYST_03876: TrbC/VirB2 family protein [K03197]
  DYST_03875: VirB3 family type IV secretion system protein [K03198]
  DYST_03880: TrbG/VirB9 family P-type conjugative transfer protein [K03204]
  DYST_03881: type IV secretion system protein [K03203]
  DYST_03879: TrbI/VirB10 family protein [K03195]
  DYST_03874: VirB4 family type IV secretion/conjugal transfer ATPase [K03199; EC 7.4.2.8]
  DYST_03878: P-type DNA transfer ATPase VirB11 [K03196; EC 7.4.2.8]
  DYST_03865: type IV secretory system conjugative DNA transfer family protein [K03205; EC 7.4.2.8]
  DYST_00180: conjugal transfer protein TraG [K03205; EC 7.4.2.8]
  vgrG1 (DYST_01623): Actin cross-linking toxin VgrG1 [K11904]
  DYST_00483: type VI secretion system tip protein VgrG [K11904]
  DYST_00716: type VI secretion system tip protein VgrG [K11904]
  DYST_00834: type VI secretion system tip protein VgrG [K11904]
  DYST_03606: Hcp family type VI secretion system effector [K11903]
  DYST_00725: type VI secretion system tube protein Hcp [K11903]
  DYST_03587: type VI secretion system membrane subunit TssM [K11891]
  DYST_00709: type VI secretion system membrane subunit TssM [K11891]
  DYST_03604: type IVB secretion system protein IcmH/DotU [K11892]
  DYST_00710: type IVB secretion system protein IcmH/DotU [K11892]
  DYST_03594: type VI secretion system ATPase TssH [K11907]
  DYST_00720: type VI secretion system ATPase TssH [K11907]

The pathway described above: Bacterial secretion system - Dyella terrae
KEGG pathway dta03070
Class: Environmental Information Processing > Membrane transport

Gram-negative bacteria secrete a wide range of proteins whose functions include biogenesis of organelles, such as pilli and flagella, nutrient acquisition, virulence, and efflux of drugs and other toxins. Six distinct secretion systems have been shown to mediate protein export through the inner and outer membranes of Gram-negative bacteria. These pathways are highly conserved throughout the Gram-negative bacterial species. In Gram-positive bacteria, secreted proteins are commonly translocated across the single membrane by the Sec pathway or the two-arginine (Tat) pathway.
